Organism: Rhodomicrobium udaipurense. Proteins placed by automatic annotation (unreviewed entries).

Sub-pathway: (R)-lactate from methylglyoxal
Step 2 of 2: hydroxyacylglutathione hydrolase (EC 3.1.2.6). Genes: gloB (JDN41_01330, A0A8I1GG20)
  an S-(2-hydroxyacyl)glutathione + H2O = a 2-hydroxy carboxylate + glutathione + H(+) [RHEA:21864]

Not placed at a step:
Other members. Genes: gloA (JDN41_16450, A0A8I1GHS0)

Pathway: methylglyoxal degradation (secondary metabolite metabolism) in Rhodomicrobium udaipurense.
